Organism: Glaciimonas soli. Proteins placed by automatic annotation (unreviewed entries).

Sub-pathway: L-glutamate 5-semialdehyde from L-glutamate
Step 1 of 2: glutamate 5-kinase (EC 2.7.2.11). Genes: proB (GEV47_16110, A0A843YY72)
  L-glutamate + ATP = L-glutamyl 5-phosphate + ADP [RHEA:14877]
Step 2 of 2: glutamate-5-semialdehyde dehydrogenase (EC 1.2.1.41). Genes: proA (GEV47_15975, A0A843YRK1)
  L-glutamate 5-semialdehyde + phosphate + NADP(+) = L-glutamyl 5-phosphate + NADPH + H(+) [RHEA:19541]

Sub-pathway: L-proline from L-glutamate 5-semialdehyde
Step 1 of 1: pyrroline-5-carboxylate reductase (EC 1.5.1.2). Genes: proC (GEV47_11900, A0A843YNF2)
  L-proline + NADP(+) = (S)-1-pyrroline-5-carboxylate + NADPH + 2 H(+) [RHEA:14109]
  L-proline + NAD(+) = (S)-1-pyrroline-5-carboxylate + NADH + 2 H(+) [RHEA:14105]

Not placed at a step:
Other members. Genes: rocD (GEV47_07930, A0A843YTE1)

Pathway: L-proline biosynthesis (amino-acid biosynthesis) in Glaciimonas soli.
